# Lysine degradation - Pseudomonadaceae bacterium T75
KEGG pathway pbau00310
Organism: Pseudomonadaceae bacterium T75 (Prokaryotes > Bacteria > other Gammaproteobacteria > unclassified Pseudomonadaceae)
Derived from the reference map by orthology, which does not show that the pathway is active here.
Class: Metabolism > Amino acid metabolism

## Lysine degradation, bacteria, L-lysine => glutarate => succinate/acetyl-CoA (module M00957, partly present)
1. L-Lysine => 5-Aminopentanamide. Reaction R00449. No gene is listed for this step.
2. 5-Aminopentanamide => 5-Aminopentanoate. Reaction R02273. No gene is listed for this step.
3. 5-Aminopentanoate <=> 5-Oxopentanoate. 5-Aminopentanoate + 2-Oxoglutarate <=> 5-Oxopentanoate + L-Glutamate (R02274, EC 2.6.1.48). Catalysed by 5-aminovalerate/4-aminobutyrate aminotransferase: gabT (OS670_09250).
4. 5-Oxopentanoate <=> Glutarate. 5-Oxopentanoate + NAD+ + H2O <=> Glutarate + NADH + H+ (R02401, EC 1.2.1.20). Catalysed by succinate-semialdehyde dehydrogenase / glutarate-semialdehyde dehydrogenase: gabD (OS670_13455).
5. Glutarate + 2-Oxoglutarate => (S)-2-Hydroxyglutarate + Succinate. Reaction R12216. No gene is listed for this step.
6. (S)-2-Hydroxyglutarate => 2-Oxoglutarate. Reaction R12217. No gene is listed for this step.
7. From the product of step 4: Glutarate => Glutaryl-CoA. Glutarate + Succinyl-CoA <=> Glutaryl-CoA + Succinate (R13035, EC 2.8.3.-). Catalysed by glutaryl-CoA transferase: OS670_14770.
8. Glutaryl-CoA => Crotonoyl-CoA. Glutaryl-CoA + Electron-transferring flavoprotein <=> Crotonoyl-CoA + Reduced electron-transferring flavoprotein + CO2 (R02488, EC 1.3.8.6). Catalysed by glutaryl-CoA dehydrogenase: OS670_14765.
9. Crotonoyl-CoA => (S)-3-Hydroxybutanoyl-CoA. (S)-3-Hydroxybutanoyl-CoA <=> Crotonoyl-CoA + H2O (R03026, EC 4.2.1.17). Catalysed by 3-hydroxyacyl-CoA dehydrogenase / enoyl-CoA hydratase / 3-hydroxybutyryl-CoA epimerase / enoyl-CoA isomerase: fadB (OS670_05625).
10. (S)-3-Hydroxybutanoyl-CoA <=> Acetoacetyl-CoA. (S)-3-Hydroxybutanoyl-CoA + NAD+ <=> Acetoacetyl-CoA + NADH + H+ (R01975, EC 1.1.1.35). Catalysed by 3-hydroxyacyl-CoA dehydrogenase / enoyl-CoA hydratase / 3-hydroxybutyryl-CoA epimerase / enoyl-CoA isomerase: fadB.
11. Acetoacetyl-CoA => Acetyl-CoA. 2 Acetyl-CoA <=> CoA + Acetoacetyl-CoA (R00238, EC 2.3.1.9). Catalysed by acetyl-CoA C-acetyltransferase: OS670_03060, OS670_12880.

## Further reactions
- L-Lysine <=> D-Lysine (R00460, EC 5.1.1.10). Catalysed by amino-acid racemase: OS670_16345.
- [Dihydrolipoyllysine-residue succinyltransferase] S-glutaryldihydrolipoyllysine => Glutaryl-CoA. Glutaryl-CoA + Enzyme N6-(dihydrolipoyl)lysine <=> CoA + [Dihydrolipoyllysine-residue succinyltransferase] S-glutaryldihydrolipoyllysine (R02571, EC 2.3.1.61). Catalysed by 2-oxoglutarate dehydrogenase E2 component (dihydrolipoamide succinyltransferase): odhB (OS670_05185).
- Enzyme N6-(dihydrolipoyl)lysine => Enzyme N6-(lipoyl)lysine. Enzyme N6-(dihydrolipoyl)lysine + NAD+ <=> Enzyme N6-(lipoyl)lysine + NADH + H+ (R07618, EC 1.8.1.4). Catalysed by dihydrolipoyl dehydrogenase: lpdA (OS670_05180).
